# RNA > regulation of transcription > general transcription;RNA > transcription

Organism: Chlamydomonas reinhardtii
Source: MapMan bin assignment (MapMan 3, JGI v5.5)

Genes assigned to this bin (1):
- CHLRE_02g102400v5 (uncharacterized protein)

Parent bin: RNA > regulation of transcription > general transcription;RNA
